Folate biosynthesis in Thiohalobacter thiocyanaticus FOKN1

Genome GCF_002356355.1 (Gammaproteobacteria); 7 of 9 orthologous groups present.

- FolE2, GTP cyclohydrolase II (COG1469; EC 3.5.4.16): CFK21_RS05850 (WP_096367515.1, 272 aa)
- NIF3, GTP cyclohydrolase II (COG0327; EC 3.5.4.16): CFK21_RS12415 (WP_096366955.1, 252 aa)
- FolB, Dihydroneopterin aldolase (COG1539; EC 4.1.2.25): CFK21_RS02140 (WP_096364289.1, 123 aa)
- FolK, 7,8-dihydro-6-hydroxymethylpterin-pyrophosphokinase (COG0801; EC 2.7.6.3): CFK21_RS02145 (WP_096364292.1, 162 aa), CFK21_RS12570 (WP_096366982.1, 170 aa)
- FolP, Dihydropteroate synthase (COG0294; EC 2.5.1.15): CFK21_RS08290 (WP_096366215.1, 276 aa)
- FolC, Folylpolyglutamate synthase/Dihydrofolate synthase (COG0285; EC 6.3.2.12;EC 6.3.2.17): CFK21_RS07600 (WP_096366100.1, 425 aa)
- FolA, Dihydrofolate reductase (COG0262; EC 1.5.1.3): CFK21_RS14105 (WP_096367251.1, 163 aa)
Not found in this genome: FolE (COG0302), PhoA (COG1785)
